# HEATR6
Organism: Homo sapiens
Evidence: text mining, prediction, high-throughput screens or automatic expansion of pathway diagrams; not curated as such by hand
Identifier: Q6AI08
Protein name: HEAT repeat-containing protein 6

Text-mined or predicted regulation:
1. Transcription factors without a cited paper, each regulates transcription of HEATR6: CEBPA, ESR1, ETS1, FOS, FOXA1, FOXP1, GATA2, SPI1, STAT1, TFAP2C [PAZAR, DoRothEA confidence D]; CTCF [ENCODE-proximal, PAZAR, DoRothEA confidence D]; MYC [ENCODE-proximal]; NR2C2 [ReMap, DoRothEA confidence D]